Organism: Setaria viridis
Source: MapMan bin assignment (PLAZA 5.0)

Genes assigned to this bin (2):
- LOC117838378 (mediator of RNA polymerase II transcription subunit 7a)
- LOC117850310 (mediator of RNA polymerase II transcription subunit 7a)

MapMan bin: RNA biosynthesis > RNA polymerase II-dependent transcription > transcription co-activation > MEDIATOR complex > middle module > component MED7
Identifier: 15.3.4.4.2.2
Parent bin: RNA biosynthesis > RNA polymerase II-dependent transcription > transcription co-activation > MEDIATOR complex > middle module
